Malonyl-CoA biosynthesis in Paraburkholderia piptadeniae

Class: Lipid metabolism. Proteins placed by automatic annotation (unreviewed entries).

Sub-pathway: malonyl-CoA from acetyl-CoA
Step 1 of 1: biotin carboxylase (EC 6.3.4.14). Genes: accC (BN2476_310051, A0A1N7S3X0)
  N(6)-biotinyl-L-lysyl-[protein] + hydrogencarbonate + ATP = N(6)-carboxybiotinyl-L-lysyl-[protein] + ADP + phosphate + H(+) [RHEA:13501]
Step 1 of 1: acetyl-CoA carboxytransferase (EC 2.1.3.15). Genes: accA (BN2476_320206, A0A1N7S5J9), accD (BN2476_340071, A0A1N7S6Q7)
  N(6)-carboxybiotinyl-L-lysyl-[protein] + acetyl-CoA = N(6)-biotinyl-L-lysyl-[protein] + malonyl-CoA [RHEA:54728]
